Vancomycin resistance - Secundilactobacillus paracollinoides
KEGG pathway lpd01502
Organism: Secundilactobacillus paracollinoides (Prokaryotes > Bacteria > Bacilli > Secundilactobacillus)
The steps and any description are KEGG's general ones. This genome's genes are matched to them by orthology.
Class: Human Diseases > Drug resistance: antimicrobial

Genes
  AYR62_10705: D-alanyl-D-alanine dipeptidase [K08641; EC 3.4.13.22]
  AYR62_15350: D-alanyl-D-alanine dipeptidase [K08641; EC 3.4.13.22]
  AYR62_03220: D-alanine--D-alanine ligase [K01921; EC 6.3.2.4]
  AYR62_02385: alanine racemase [K01775; EC 5.1.1.1]
  AYR62_02370: UDP-N-acetylmuramoyl-tripeptide--D-alanyl-D-alanine ligase [K01929; EC 6.3.2.10]
  AYR62_04380: phospho-N-acetylmuramoyl-pentapeptide-transferase [K01000; EC 2.7.8.13]
  AYR62_04390: UDP-N-acetylglucosamine--N-acetylmuramyl-(pentapeptide) pyrophosphoryl-undecaprenol N-acetylglucosamine transferase [K02563; EC 2.4.1.227]
